GMP biosynthesis in Spirosoma terrae

Class: Purine metabolism. Proteins placed by automatic annotation (unreviewed entries).

Sub-pathway: GMP from XMP (L-Gln route)
Step 1 of 1: GMP synthase (glutamine-hydrolyzing) (EC 6.3.5.2). Genes: guaA (GK108_21665, A0A6L9LAG1)
  XMP + L-glutamine + ATP + H2O = GMP + L-glutamate + AMP + diphosphate + 2 H(+) [RHEA:11680]
